DNA replication in Amphibacillus xylanus NBRC 15112

Class: Genetic information processing. Proteins placed by automatic annotation (unreviewed entries).

Member: ribonucleoside-diphosphate reductase (EC 1.17.4.1). Genes: nrdE (AXY_13080, K0IY58), nrdF (AXY_13090, K0J475)
  a 2'-deoxyribonucleoside 5'-diphosphate + [thioredoxin]-disulfide + H2O = a ribonucleoside 5'-diphosphate + [thioredoxin]-dithiol [RHEA:23252]
